Organism: endosymbiont of Bathymodiolus septemdierum str. Myojin knoll. Proteins placed by automatic annotation (unreviewed entries).

Sub-pathway: chorismate from D-erythrose 4-phosphate and phosphoenolpyruvate
Step 1 of 7: 3-deoxy-7-phosphoheptulonate synthase (EC 2.5.1.54). Genes: aroG (BSEPE_1180, A0A0P0USM1)
  D-erythrose 4-phosphate + phosphoenolpyruvate + H2O = 7-phospho-2-dehydro-3-deoxy-D-arabino-heptonate + phosphate [RHEA:14717]
Step 2 of 7: 3-dehydroquinate synthase (EC 4.2.3.4). Genes: aroB (BSEPE_0655, A0A0P0UR17)
  7-phospho-2-dehydro-3-deoxy-D-arabino-heptonate = 3-dehydroquinate + phosphate [RHEA:21968]
Step 3 of 7: 3-dehydroquinate dehydratase (EC 4.2.1.10). Genes: aroQ (BSEPE_1469, A0A0N7KBM7)
  3-dehydroquinate = 3-dehydroshikimate + H2O [RHEA:21096]
Step 4 of 7: shikimate dehydrogenase (NADP(+)) (EC 1.1.1.25). Genes: aroE (BSEPE_0554, A0A0P0URC7)
  shikimate + NADP(+) = 3-dehydroshikimate + NADPH + H(+) [RHEA:17737]
Step 5 of 7: shikimate kinase (EC 2.7.1.71). Genes: aroK (BSEPE_0851, A0A0P0USA9)
  shikimate + ATP = 3-phosphoshikimate + ADP + H(+) [RHEA:13121]
Step 6 of 7: 3-phosphoshikimate 1-carboxyvinyltransferase (EC 2.5.1.19). Genes: aroA (BSEPE_0773, A0A0P0URU3)
  3-phosphoshikimate + phosphoenolpyruvate = 5-O-(1-carboxyvinyl)-3-phosphoshikimate + phosphate [RHEA:21256]
Step 7 of 7: chorismate synthase (EC 4.2.3.5). Genes: aroC (BSEPE_0717, A0A0N7KBD5)
  5-O-(1-carboxyvinyl)-3-phosphoshikimate = chorismate + phosphate [RHEA:21020]

Pathway: chorismate biosynthesis (metabolic intermediate biosynthesis) in endosymbiont of Bathymodiolus septemdierum str. Myojin knoll.
